Type IV secretion system in Bathymodiolus thermophilus thioautotrophic gill symbiont EPR9N

Genome GCF_003711265.1 (Gammaproteobacteria); 3 of 18 orthologous groups present.

- VirB4, Type IV secretion system ATPase VirB4 (COG3451): MS2017_RS06855 (WP_071563303.1, 815 aa)
- VirD4, Type IV secretion/DNA transfer system ATPase VirD4/TraG/TraD (COG3505): MS2017_RS06805 (WP_122951720.1, 671 aa)
- TraF, Type IV secretion/DNA transfer system protease TraF (COG4959): MS2017_RS04665 (WP_122951427.1, 306 aa), MS2017_RS06710 (WP_122951704.1, 163 aa)
Not found in this genome: VirB1 (COG6031), VirB2 (COG3838), VirB3 (COG3702), VirB5 (COG6032), VirB6 (COG3704), VirB7 (COG6033), VirB8 (COG3736), VirB9 (COG3504), VirB10 (COG2948), VirB11 (COG0630), VirD2 (COG3843), VirJ (COG3946), TrbD (COG5268), TrbF (COG3701), TrbL (COG3846)
